Pathway: Folate biosynthesis - Rahnella inusitata
KEGG pathway riu00790
Organism: Rahnella inusitata (Prokaryotes > Bacteria > Enterobacteria > Rahnella)
The steps and any description are KEGG's general ones. This genome's genes are matched to them by orthology.
Class: Metabolism > Metabolism of cofactors and vitamins

[Tetrahydrofolate biosynthesis, GTP => THF (module M00126, complete in this genome)]
Step 1: GTP => Formamidopyrimidine nucleoside triphosphate. GTP + H2O <=> Formamidopyrimidine nucleoside triphosphate (R00428, EC 3.5.4.16). Catalysed by GTP cyclohydrolase IA: folE (I2123_16755).
Step 2: Formamidopyrimidine nucleoside triphosphate => 2,5-Diaminopyrimidine nucleoside triphosphate. Formamidopyrimidine nucleoside triphosphate + H2O <=> 2,5-Diaminopyrimidine nucleoside triphosphate + Formate (R05046, EC 3.5.4.16). Catalysed by GTP cyclohydrolase IA: folE.
Step 3: 2,5-Diaminopyrimidine nucleoside triphosphate <=> 2,5-Diamino-6-(5'-triphosphoryl-3',4'-trihydroxy-2'-oxopentyl)-amino-4-oxopyrimidine (R05048, EC 3.5.4.16). Catalysed by GTP cyclohydrolase IA: folE.
Step 4: 2,5-Diamino-6-(5'-triphosphoryl-3',4'-trihydroxy-2'-oxopentyl)-amino-4-oxopyrimidine => 7,8-Dihydroneopterin 3'-triphosphate. 7,8-Dihydroneopterin 3'-triphosphate + H2O <=> 2,5-Diamino-6-(5'-triphosphoryl-3',4'-trihydroxy-2'-oxopentyl)-amino-4-oxopyrimidine (R04639, EC 3.5.4.16). Catalysed by GTP cyclohydrolase IA: folE.
Step 5: 7,8-Dihydroneopterin 3'-triphosphate => Dihydroneopterin phosphate. 7,8-Dihydroneopterin 3'-triphosphate + H2O <=> Dihydroneopterin phosphate + Diphosphate (R04638, EC 3.6.1.67). Catalysed by dihydroneopterin triphosphate diphosphatase: nudB (I2123_15205).
Step 6: Dihydroneopterin phosphate => 7,8-Dihydroneopterin. Reaction R04621. No gene is listed for this step.
  Alternative to steps 5-6: 7,8-Dihydroneopterin 3'-triphosphate => 7,8-Dihydroneopterin. 7,8-Dihydroneopterin 3'-triphosphate + 3 H2O <=> 7,8-Dihydroneopterin + 3 Orthophosphate (R04620, EC 3.1.3.1). Catalysed by alkaline phosphatase: phoA (I2123_11765).
Step 7: 7,8-Dihydroneopterin => 6-(Hydroxymethyl)-7,8-dihydropterin. 7,8-Dihydroneopterin <=> Glycolaldehyde + 6-(Hydroxymethyl)-7,8-dihydropterin (R03504, EC 4.1.2.25). Catalysed by 7,8-dihydroneopterin aldolase/epimerase/oxygenase: folB (I2123_05065).
Step 8: 6-(Hydroxymethyl)-7,8-dihydropterin => 6-Hydroxymethyl-7,8-dihydropterin diphosphate. ATP + 6-(Hydroxymethyl)-7,8-dihydropterin <=> AMP + 6-Hydroxymethyl-7,8-dihydropterin diphosphate (R03503, EC 2.7.6.3). Catalysed by 2-amino-4-hydroxy-6-hydroxymethyldihydropteridine diphosphokinase: folK (I2123_19945).
Step 9: From the product of step 7: 6-(Hydroxymethyl)-7,8-dihydropterin => Dihydropteroate. 6-(Hydroxymethyl)-7,8-dihydropterin + 4-Aminobenzoate <=> Dihydropteroate + H2O (R03066, EC 2.5.1.15). Catalysed by dihydropteroate synthase: folP (I2123_04470).
Step 10: From the product of step 8: 6-Hydroxymethyl-7,8-dihydropterin diphosphate => Dihydropteroate. 6-Hydroxymethyl-7,8-dihydropterin diphosphate + 4-Aminobenzoate <=> Diphosphate + Dihydropteroate (R03067, EC 2.5.1.15). Catalysed by dihydropteroate synthase: folP.
Step 11: Dihydropteroate => Dihydrofolate. ATP + Dihydropteroate + L-Glutamate <=> ADP + Orthophosphate + Dihydrofolate (R02237, EC 6.3.2.12, 6.3.2.17). Catalysed by dihydrofolate synthase / folylpolyglutamate synthase: folC (I2123_08175).
Step 12: Dihydrofolate <=> Tetrahydrofolate. Tetrahydrofolate + NAD+ <=> Dihydrofolate + NADH + H+ (R00936, EC 1.5.1.3). Catalysed by dihydrofolate reductase: folA (I2123_20385). Alternatively: Tetrahydrofolate + NADP+ <=> Dihydrofolate + NADPH + H+ (R00939, EC 1.5.1.3). Catalysed by dihydrofolate reductase: folA.

[PreQ1 biosynthesis, GTP => 7-Aminomethyl-7-deazaguanine (module M00988, complete in this genome)]
Step 1: GTP => Formamidopyrimidine nucleoside triphosphate. Reaction R00428 (folE), as in step 1 of module M00126.
Step 2: Formamidopyrimidine nucleoside triphosphate => 2,5-Diaminopyrimidine nucleoside triphosphate. Reaction R05046 (folE), as in step 2 of module M00126.
Step 3: 2,5-Diaminopyrimidine nucleoside triphosphate => 2,5-Diamino-6-(5'-triphosphoryl-3',4'-trihydroxy-2'-oxopentyl)-amino-4-oxopyrimidine. Reaction R05048 (folE), as in step 3 of module M00126.
Step 4: 2,5-Diamino-6-(5'-triphosphoryl-3',4'-trihydroxy-2'-oxopentyl)-amino-4-oxopyrimidine => 7,8-Dihydroneopterin 3'-triphosphate. Reaction R04639 (folE), as in step 4 of module M00126.
Step 5: 7,8-Dihydroneopterin 3'-triphosphate => 6-Carboxy-5,6,7,8-tetrahydropterin. 7,8-Dihydroneopterin 3'-triphosphate + H2O <=> 6-Carboxy-5,6,7,8-tetrahydropterin + Acetaldehyde + Triphosphate (R09959, EC 4.1.2.50). Catalysed by 6-pyruvoyltetrahydropterin/6-carboxytetrahydropterin synthase: queD (I2123_05320).
Step 6: 6-Carboxy-5,6,7,8-tetrahydropterin => 7-Carboxy-7-carbaguanine. 6-Carboxy-5,6,7,8-tetrahydropterin <=> 7-Carboxy-7-carbaguanine + Ammonia (R10002, EC 4.3.99.3). Catalysed by 7-carboxy-7-deazaguanine synthase: queE (I2123_05315).
Step 7: 7-Carboxy-7-carbaguanine => 7-Cyano-7-carbaguanine. 2 ATP + Ammonia + 7-Carboxy-7-carbaguanine <=> 2 AMP + 2 Diphosphate + 7-Cyano-7-carbaguanine (R09978, EC 6.3.4.20). Catalysed by 7-cyano-7-deazaguanine synthase: queC (I2123_18675).
Step 8: 7-Cyano-7-carbaguanine => 7-Aminomethyl-7-carbaguanine. 7-Aminomethyl-7-carbaguanine + 2 NADP+ <=> 7-Cyano-7-carbaguanine + 2 NADPH + 2 H+ (R07605, EC 1.7.1.13). Catalysed by 7-cyano-7-deazaguanine reductase: queF (I2123_06245).

[Molybdenum cofactor biosynthesis, GTP => molybdenum cofactor (module M00880, complete in this genome)]
Step 1: GTP => (8S)-3',8-Cyclo-7,8-dihydroguanosine 5'-triphosphate. GTP + S-Adenosyl-L-methionine + Reduced acceptor <=> (8S)-3',8-Cyclo-7,8-dihydroguanosine 5'-triphosphate + 5'-Deoxyadenosine + L-Methionine + Acceptor (R09394, EC 4.1.99.22). Catalysed by GTP 3',8-cyclase: moaA (I2123_08565).
Step 2: (8S)-3',8-Cyclo-7,8-dihydroguanosine 5'-triphosphate => Precursor Z. (8S)-3',8-Cyclo-7,8-dihydroguanosine 5'-triphosphate + H2O <=> Precursor Z + Diphosphate (R11372, EC 4.6.1.17). Catalysed by cyclic pyranopterin monophosphate synthase: moaC (I2123_08575).
Step 3: Precursor Z => Molybdopterin. Precursor Z + 2 Thiocarboxy-[sulfur-carrier protein] <=> Molybdopterin + 2 Sulfur-carrier protein (R09395, EC 2.8.1.12). Catalysed by molybdopterin synthase catalytic subunit: moaE (I2123_08585).
Step 4: Molybdopterin => Adenylated molybdopterin. ATP + Molybdopterin <=> Diphosphate + Adenylated molybdopterin (R09726, EC 2.7.7.75). Catalysed by molybdopterin adenylyltransferase: moaB (I2123_08570); molybdopterin adenylyltransferase: mog (I2123_20515).
Step 5: Adenylated molybdopterin => Molybdoenzyme molybdenum cofactor. Adenylated molybdopterin + Molybdate <=> Molybdoenzyme molybdenum cofactor + AMP + H2O (R09735, EC 2.10.1.1). Catalysed by molybdopterin molybdotransferase: moeA (I2123_16825).

[Further reactions]
  GTP => 2,5-Diamino-6-(5-phospho-D-ribosylamino)pyrimidin-4(3H)-one. GTP + 4 H2O <=> Formate + 2,5-Diamino-6-(5-phospho-D-ribosylamino)pyrimidin-4(3H)-one + 2 Orthophosphate (R00425, EC 3.5.4.25). Catalysed by GTP cyclohydrolase II: ribA (I2123_14510).
  7,8-Dihydroneopterin 3'-triphosphate => 6-Pyruvoyltetrahydropterin. 7,8-Dihydroneopterin 3'-triphosphate <=> 6-Pyruvoyltetrahydropterin + Triphosphate (R04286, EC 4.2.3.12). Catalysed by 6-pyruvoyltetrahydropterin/6-carboxytetrahydropterin synthase: queD.
  7,8-Dihydroneopterin => 7,8-Dihydroxanthopterin. 7,8-Dihydroneopterin + Oxygen <=> 7,8-Dihydroxanthopterin + Formate + Glycolaldehyde (R11037, EC 1.13.11.81). Catalysed by 7,8-dihydroneopterin aldolase/epimerase/oxygenase: folB.
  7,8-Dihydroneopterin <=> 7,8-Dihydromonapterin (R11073, EC 5.1.99.8). Catalysed by 7,8-dihydroneopterin aldolase/epimerase/oxygenase: folB.
  Dihydrofolate <=> Folate. Dihydrofolate + NAD+ <=> Folate + NADH + H+ (R02235, EC 1.5.1.3). Catalysed by dihydrofolate reductase: folA.
  Folate => Tetrahydrofolate. Tetrahydrofolate + 2 NAD+ <=> Folate + 2 NADH + 2 H+ (R00937, EC 1.5.1.3). Catalysed by dihydrofolate reductase: folA.
  Tetrahydrofolate <=> THF-L-glutamate. ATP + Tetrahydrofolate + L-Glutamate <=> ADP + Orthophosphate + THF-L-glutamate (R00942, EC 6.3.2.17). Catalysed by dihydrofolate synthase / folylpolyglutamate synthase: folC.
  Folate => Tetrahydrofolate. Tetrahydrofolate + 2 NADP+ <=> Folate + 2 NADPH + 2 H+ (R00940, EC 1.5.1.3). Catalysed by dihydrofolate reductase: folA.
  Dihydrofolate <=> Folate. Dihydrofolate + NADP+ <=> Folate + NADPH + H+ (R02236, EC 1.5.1.3). Catalysed by dihydrofolate reductase: folA.
  7,8-Dihydrobiopterin => Tetrahydrobiopterin. Tetrahydrobiopterin + NADP+ <=> 7,8-Dihydrobiopterin + NADPH + H+ (R11765, EC 1.5.1.3). Catalysed by dihydrofolate reductase: folA.
  Molybdoenzyme molybdenum cofactor => Guanylyl molybdenum cofactor. Molybdoenzyme molybdenum cofactor + GTP <=> Guanylyl molybdenum cofactor + Diphosphate (R11581, EC 2.7.7.77). Catalysed by molybdenum cofactor guanylyltransferase: mobA (I2123_01800).
  Molybdoenzyme molybdenum cofactor => Cytidylyl molybdenum cofactor. Molybdoenzyme molybdenum cofactor + CTP <=> Cytidylyl molybdenum cofactor + Diphosphate (R11582, EC 2.7.7.76). Catalysed by molybdenum cofactor cytidylyltransferase: I2123_09555.
  Chorismate => 4-Amino-4-deoxychorismate. Chorismate + L-Glutamine <=> 4-Amino-4-deoxychorismate + L-Glutamate (R01716, EC 2.6.1.85). Catalysed by para-aminobenzoate synthetase component II: I2123_03280; para-aminobenzoate synthetase component I: pabB (I2123_09805).
  4-Amino-4-deoxychorismate => 4-Aminobenzoate. 4-Amino-4-deoxychorismate <=> 4-Aminobenzoate + Pyruvate (R05553, EC 4.1.3.38). Catalysed by 4-amino-4-deoxychorismate lyase: pabC (I2123_09480).
  THF-polyglutamate <=> THF-polyglutamate. ATP + THF-polyglutamate(n) + L-Glutamate <=> ADP + Orthophosphate + THF-polyglutamate(n+1) (R04241, EC 6.3.2.17). Catalysed by dihydrofolate synthase / folylpolyglutamate synthase: folC.

[Modules complete in this genome]
  Tetrahydrofolate biosynthesis, GTP => THF (M00126)
  Molybdenum cofactor biosynthesis, GTP => molybdenum cofactor (M00880)
  PreQ1 biosynthesis, GTP => 7-Aminomethyl-7-deazaguanine (M00988)
